Organism: Eragrostis curvula
Source: MapMan bin assignment (PLAZA 5.0)

Genes assigned to this bin (1):
- EJB05_05751

MapMan bin: Protein translocation > mitochondrion > outer mitochondrion membrane TOM translocation system > component Tom5
Identifier: 23.2.1.1
Parent bin: Protein translocation > mitochondrion > outer mitochondrion membrane TOM translocation system
